Pathway: Non-alcoholic fatty liver disease - Antechinus flavipes (yellow-footed antechinus)
KEGG pathway afz04932
Organism: Antechinus flavipes (yellow-footed antechinus) (Eukaryotes > Animals > Mammals > other Metatheria)
Projected from a reference pathway through KEGG orthologs, so not all of it need apply to this organism.
Class: Human Diseases > Endocrine and metabolic disease

Non-alcoholic fatty liver disease (NAFLD) represents a spectrum ranging from simple steatosis to more severe steatohepatitis with hepatic inflammation and fibrosis, known as nonalcoholic steatohepatitis (NASH). NASH may further lead to cirrhosis and hepatocellular carcinoma (HCC). This map shows a stage-dependent progression of NAFLD. In the first stage of NAFLD, excess lipid accumulation has been demonstrated. The main cause is the induction of insulin resistance, which leads to a defect in insulin suppression of free fatty acids (FAAs) disposal. In addition, two transcription factors, SREBP-1c and PPAR-alpha, activate key enzymes of lipogenesis and increase the synthesis of FAAs in liver. In the second stage, as a consequence of the progression to NASH, the production of reactive oxygen species (ROS) is enhanced due to oxidation stress through mitochondrial beta-oxidation of fatty acids and endoplamic reticulum (ER) stress, leading to lipid peroxidation. The lipid peroxidation can further cause the production of cytokines (Fas ligand, TNF-alpha, IL-8 and TGF), promoting cell death, inflammation and fibrosis. The activation of JNK, which is induced by ER stress, TNF-alpha and FAAs, is also associated with NAFLD progression. Increased JNK promotes cytokine production and initiation of HCC.

Interactions and regulation (reference wiring, genes placed by orthology):
* TNF activates TNFRSF1A.
* TNFRSF1A indirectly activates NFKB1/RELA.
* INS activates INSR.
* INSR activates IRS1/IRS4/IRS2.
* IRS1/IRS4/IRS2 activates PIK3CA group (PIK3CA, PIK3CB, PIK3CD, PIK3R2, PIK3R1, PIK3R3).
* PIK3CA group indirectly activates AKT1/AKT2/AKT3.
* AKT1/AKT2/AKT3 inhibits GSK3A/GSK3B by phosphorylation.
* IL6R indirectly induces expression of SOCS3.
* SOCS3 inhibits IRS1/IRS4/IRS2.
* LEP activates LEPR.
* LEPR indirectly activates PRKAA1 group (PRKAA1, PRKAA2, PRKAB1, PRKAB2, PRKAG1, PRKAG3, PRKAG2).
* D-Glucose activates MLXIP/MLXIPL/MLX.
* MLXIP/MLXIPL/MLX induces expression of PKLR.
* NR1H3 binds RXRA.
* The complex of NR1H3 + RXRA induces expression of SREBF1.
* ADIPOQ activates ADIPOR2/ADIPOR1.
* ADIPOQ indirectly activates PPARA.
* ADIPOR2/ADIPOR1 indirectly activates PRKAA1 group.
* PPARA binds RXRA.
* Fatty acid indirectly activates PPARA, CDC42/127564730 [CDC42], RAC1, TNF, ERN1 and EIF2AK3.
* Fatty acid activates FASLG.
* TNF indirectly activates MAPK10/MAPK9/MAPK8.
* MAPK10/MAPK9/MAPK8 activates ITCH by phosphorylation.
* ITCH indirectly activates CASP8.
* CASP8 activates BID.
* BID indirectly activates 127538855 [CYC]/127554527 [CYC]/127564362 [CYC].
* 127538855 [CYC]/127554527 [CYC]/127564362 [CYC] indirectly activates CASP3 and CASP7.
* RAC1 activates MAP3K11.
* MAP3K11 indirectly activates MAPK10/MAPK9/MAPK8.
* MAPK10/MAPK9/MAPK8 activates FOS/JUN.
* CDC42/127564730 [CDC42] activates MAP3K11.
* EIF2AK3 phosphorylates EIF2S1.
* EIF2S1 activates ATF4.
* ATF4 activates DDIT3.
* DDIT3 activates BCL2L11.
* BCL2L11 activates BAX.
* ERN1 activates TRAF2 and XBP1.
* XBP1 induces expression of CEBPA.
* TRAF2 activates MAP3K5 and IKBKB.
* MAP3K5 activates MAPK10/MAPK9/MAPK8.
* IKBKB activates NFKB1/RELA.
* NFKB1/RELA induces expression of IL1A/IL1B and TNF.
* FASLG activates FAS.
* FAS indirectly activates CASP8.

Genes:
* SDHA (127543575): succinate dehydrogenase (ubiquinone) flavoprotein subunit [K00234; EC 1.3.5.1]
* SDHB (127555810): succinate dehydrogenase (ubiquinone) iron-sulfur subunit [K00235; EC 1.3.5.1]
* SDHC (127562493): succinate dehydrogenase (ubiquinone) cytochrome b560 subunit [K00236]
* SDHD (127554993): succinate dehydrogenase (ubiquinone) membrane anchor subunit [K00237]
* 127550666: ubiquinol-cytochrome c reductase iron-sulfur subunit [K00411; EC 7.1.1.8]
* CYTB (65342088): ubiquinol-cytochrome c reductase cytochrome b subunit [K00412]
* 127564602: ubiquinol-cytochrome c reductase core subunit 2 [K00415]
* 127563403: ubiquinol-cytochrome c reductase subunit 6 [K00416]
* 127544306: ubiquinol-cytochrome c reductase subunit 7 [K00417]
* 127546320: ubiquinol-cytochrome c reductase subunit 8 [K00418]
* 127545659: ubiquinol-cytochrome c reductase subunit 9 [K00419]
* 127545173: ubiquinol-cytochrome c reductase subunit 10 [K00420]
* PIK3CA (127552891): phosphatidylinositol 4,5-bisphosphate 3-kinase catalytic subunit alpha isoform isoform X1 [K00922; EC 2.7.1.153]
* PIK3CB (127554245): phosphatidylinositol 4,5-bisphosphate 3-kinase catalytic subunit beta isoform [K00922; EC 2.7.1.153]
* PIK3CD (127555896): phosphatidylinositol 4,5-bisphosphate 3-kinase catalytic subunit delta isoform [K00922; EC 2.7.1.153]
* BAX (127556582): apoptosis regulator BAX [K02159]
* CASP3 (127542048): caspase-3 [K02187; EC 3.4.22.56]
* COX1 (65342079): cytochrome c oxidase subunit 1 [K02256; EC 7.1.1.9]
* COX2 (65342081): cytochrome c oxidase subunit 2 [K02261]
* COX3 (65342058): cytochrome c oxidase subunit 3 [K02262]
* 127551972: cytochrome c oxidase subunit 5a [K02264]
* 127548819: cytochrome c oxidase subunit 5b [K02265]
* 127545557: cytochrome c oxidase subunit 6A1, mitochondrial [K02266]
* 127556103: cytochrome c oxidase subunit 6b [K02267]
* 127544329: cytochrome c oxidase subunit 6c [K02268]
* 127556053: cytochrome c oxidase subunit 7A1, mitochondrial-like [K02270]
* 127561918: cytochrome c oxidase subunit 7A2, mitochondrial [K02270]
* 127542331: cytochrome c oxidase subunit 7b [K02271]
* 127559383: cytochrome c oxidase subunit 7c [K02272]
* 127541977: cytochrome c oxidase subunit 8 [K02273]
* NFKB1 (127541094): nuclear factor NF-kappa-B p105 subunit isoform X1 [K02580]
* PIK3R2 (127545225): phosphatidylinositol 3-kinase regulatory subunit beta [K02649]
* PIK3R1 (127558297): phosphatidylinositol 3-kinase regulatory subunit alpha isoform X1 [K02649]
* PIK3R3 (127563398): phosphatidylinositol 3-kinase regulatory subunit gamma isoform X1 [K02649]
* GSK3B (127554112): glycogen synthase kinase-3 beta isoform X1 [K03083; EC 2.7.11.26]
* TNF (127559172): tumor necrosis factor superfamily, member 2 [K03156]
* TNFRSF1A (127538963): tumor necrosis factor receptor superfamily member 1A [K03158]
* TRAF2 (127549124): TNF receptor-associated factor 2 isoform X1 [K03173; EC 2.3.2.27]
* EIF2S1 (127549650): eukaryotic translation initiation factor 2 subunit 1 [K03237]
* NDUFS1 (127553190): NADH dehydrogenase (ubiquinone) Fe-S protein 1 [K03934; EC 7.1.1.2]
* NDUFS2 (127562486): NADH dehydrogenase (ubiquinone) Fe-S protein 2 [K03935; EC 7.1.1.2]
* NDUFS3 (127540474): NADH dehydrogenase (ubiquinone) Fe-S protein 3 [K03936; EC 7.1.1.2]
* NDUFS4 (127557292): NADH dehydrogenase (ubiquinone) Fe-S protein 4 [K03937]
* NDUFS5 (127555456): NADH dehydrogenase (ubiquinone) Fe-S protein 5 [K03938]
* NDUFS6 (127543595): NADH dehydrogenase (ubiquinone) Fe-S protein 6 [K03939]
* NDUFS7 (127545117): NADH dehydrogenase (ubiquinone) Fe-S protein 7 [K03940; EC 7.1.1.2]
* NDUFS8 (127542056): NADH dehydrogenase (ubiquinone) Fe-S protein 8 [K03941; EC 7.1.1.2]
* NDUFV1 (127539745): NADH dehydrogenase (ubiquinone) flavoprotein 1 [K03942; EC 7.1.1.2]
* NDUFV2 (127544020): NADH dehydrogenase (ubiquinone) flavoprotein 2 [K03943; EC 7.1.1.2]
* NDUFV3 (127553793): NADH dehydrogenase (ubiquinone) flavoprotein 3 [K03944]
* NDUFA2 (127550006): NADH dehydrogenase (ubiquinone) 1 alpha subcomplex subunit 2 [K03946]
* NDUFA3 (127556511): NADH dehydrogenase (ubiquinone) 1 alpha subcomplex subunit 3 [K03947]
* NDUFA5 (127564243): NADH dehydrogenase (ubiquinone) 1 alpha subcomplex subunit 5 [K03949]
* NDUFA6 (127538482): NADH dehydrogenase (ubiquinone) 1 alpha subcomplex subunit 6 [K03950]
* NDUFA7 (127545297): NADH dehydrogenase (ubiquinone) 1 alpha subcomplex subunit 7 [K03951]
* NDUFA8 (127550545): NADH dehydrogenase (ubiquinone) 1 alpha subcomplex subunit 8 [K03952]
* NDUFA9 (127539054): NADH dehydrogenase (ubiquinone) 1 alpha subcomplex subunit 9 [K03953]
* NDUFA10 (127562579): NADH dehydrogenase (ubiquinone) 1 alpha subcomplex subunit 10 [K03954]
* NDUFAB1 (127542072): NADH dehydrogenase (ubiquinone) 1 alpha/beta subcomplex 1, acyl-carrier protein [K03955]
* NDUFA11 (127544893): NADH dehydrogenase (ubiquinone) 1 alpha subcomplex subunit 11 [K03956]
* NDUFB1 (127549377): NADH dehydrogenase (ubiquinone) 1 beta subcomplex subunit 1 [K03957]
* NDUFB2 (127539364): NADH dehydrogenase (ubiquinone) 1 beta subcomplex subunit 2 [K03958]
* NDUFB3 (127553233): NADH dehydrogenase (ubiquinone) 1 beta subcomplex subunit 3 [K03959]
* NDUFB4 (127554119): NADH dehydrogenase (ubiquinone) 1 beta subcomplex subunit 4 [K03960]
* NDUFB5 (127552899): NADH dehydrogenase (ubiquinone) 1 beta subcomplex subunit 5 [K03961]
* NDUFB6 (127545993): NADH dehydrogenase (ubiquinone) 1 beta subcomplex subunit 6 [K03962]
* NDUFB7 (127544854): NADH dehydrogenase (ubiquinone) 1 beta subcomplex subunit 7 [K03963]
* NDUFB8 (127551475): NADH dehydrogenase (ubiquinone) 1 beta subcomplex subunit 8 [K03964]
* NDUFB9 (127544438): NADH dehydrogenase (ubiquinone) 1 beta subcomplex subunit 9 [K03965]
* NDUFB10 (127543410): NADH dehydrogenase (ubiquinone) 1 beta subcomplex subunit 10 [K03966]
* NDUFC1 (127539960): NADH dehydrogenase (ubiquinone) 1 subunit C1 [K03967]
* NDUFC2 (127555123): NADH dehydrogenase (ubiquinone) 1 subunit C2 [K03968]
* ATF4 (127538329): LOW QUALITY PROTEIN: cyclic AMP-dependent transcription factor ATF-4 [K04374]
* FOS (127549484): protein c-Fos [K04379]
* IL1A (127547604): interleukin-1 alpha isoform X1 [K04383]
* FASLG (127562897): tumor necrosis factor ligand superfamily member 6 isoform X1 [K04389]
* FAS (127552171): LOW QUALITY PROTEIN: tumor necrosis factor receptor superfamily member 6 [K04390]
* RAC1 (127564510): ras-related C3 botulinum toxin substrate 1 [K04392]
* CDC42 (127555744): cell division control protein 42 homolog isoform X1 [K04393]
* 127564730: cell division control protein 42 homolog [K04393]
* CASP7 (127551594): caspase-7 [K04397; EC 3.4.22.60]
* CASP8 (127553228): caspase-8 isoform X1 [K04398; EC 3.4.22.61]
* MAP3K11 (127539909): mitogen-activated protein kinase kinase kinase 11 [K04419; EC 2.7.11.25]
* MAP3K5 (127562250): mitogen-activated protein kinase kinase kinase 5 [K04426; EC 2.7.11.25]
* MAPK10 (127542137): mitogen-activated protein kinase 10 isoform X1 [K04440; EC 2.7.11.24]
* MAPK9 (127550306): mitogen-activated protein kinase 9 isoform X1 [K04440; EC 2.7.11.24]
* MAPK8 (127551815): mitogen-activated protein kinase 8 isoform X1 [K04440; EC 2.7.11.24]
* MAPK11 (127538834): mitogen-activated protein kinase 11 [K04441; EC 2.7.11.24]
* MAPK12 (127538838): mitogen-activated protein kinase 12 [K04441; EC 2.7.11.24]
* MAPK13 (127561225): mitogen-activated protein kinase 13 [K04441; EC 2.7.11.24]
* MAPK14 (127561226): mitogen-activated protein kinase 14 isoform X1 [K04441; EC 2.7.11.24]
* JUN (127563247): transcription factor Jun [K04448]
* DDIT3 (127538074): DNA damage-inducible transcript 3 protein [K04452]
* AKT1 (127549861): RAC-alpha serine/threonine-protein kinase [K04456; EC 2.7.11.1]
* AKT2 (127556193): RAC-beta serine/threonine-protein kinase [K04456; EC 2.7.11.1]
* AKT3 (127559596): RAC-gamma serine/threonine-protein kinase isoform X1 [K04456; EC 2.7.11.1]
* IL1B (127547601): interleukin 1 beta [K04519]
* INS (127540738): insulin [K04526]
* INSR (127545340): insulin receptor isoform X1 [K04527; EC 2.7.10.1]
* SOCS3 (127560696): suppressor of cytokine signaling 3 [K04696]
* BID (127538163): BH3-interacting domain death agonist isoform X1 [K04726]
* RELA (127540746): transcription factor p65 isoform X1 [K04735]
* IL6R (127559855): interleukin-6 receptor subunit alpha [K05055]
* LEPR (127561669): leptin receptor [K05062]
* LEP (127564674): leptin [K05424]
* ITCH (127550337): E3 ubiquitin-protein ligase Itchy homolog [K05632; EC 2.3.2.26]
* IRS4 (127542628): insulin receptor substrate 2 [K07187]
* IRS2 (127553464): insulin receptor substrate 2 [K07187]
* SREBF1 (127562168): sterol regulatory element-binding protein 1 isoform X1 [K07197]
* PRKAA1 (127556825): 5'-AMP-activated protein kinase catalytic subunit alpha-1 [K07198; EC 2.7.11.31]
* PRKAA2 (127563258): 5'-AMP-activated protein kinase catalytic subunit alpha-2 [K07198; EC 2.7.11.31]
* PRKAB1 (127545541): 5'-AMP-activated protein kinase, regulatory beta subunit [K07199]
* PRKAB2 (127559188): 5'-AMP-activated protein kinase, regulatory beta subunit [K07199]
* PRKAG1 (127538054): 5'-AMP-activated protein kinase, regulatory gamma subunit [K07200]
* PRKAG3 (127553096): 5'-AMP-activated protein kinase, regulatory gamma subunit [K07200]
* PRKAG2 (127564149): 5'-AMP-activated protein kinase, regulatory gamma subunit [K07200]
* IKBKB (127548272): inhibitor of nuclear factor kappa-B kinase subunit beta [K07209; EC 2.7.11.10]
* PPARA (127538966): peroxisome proliferator-activated receptor alpha [K07294]
* ADIPOQ (127558613): adiponectin [K07296]
* ADIPOR2 (127538949): adiponectin receptor protein 2 [K07297]
* ADIPOR1 (127562707): adiponectin receptor protein 1 [K07297]
* 127546978: cytochrome P450 2E1-like [K07415; EC 1.14.14.-]
* 127546992: cytochrome P450 2C42-like [K07415; EC 1.14.14.-]
* RXRA (127550965): retinoic acid receptor RXR-alpha isoform X1 [K08524]
* PPARG (127552073): peroxisome proliferator-activated receptor gamma isoform X1 [K08530]
* NR1H3 (127540913): oxysterols receptor LXR-alpha isoform X1 [K08536]
* 127538855: cytochrome c-like [K08738]
* 127554527: cytochrome c 2-like [K08738]
* 127564362: cytochrome c, somatic [K08738]
* GSK3A (127556386): glycogen synthase kinase-3 alpha isoform X1 [K08822; EC 2.7.11.26]
* ERN1 (127560415): serine/threonine-protein kinase/endoribonuclease IRE1 [K08852; EC 2.7.11.1, 3.1.26.-]
* EIF2AK3 (127547478): eukaryotic translation initiation factor 2-alpha kinase 3 [K08860; EC 2.7.11.1]
* XBP1 (127545638): LOW QUALITY PROTEIN: X-box-binding protein 1 [K09027]
* CEBPA (127550635): CCAAT/enhancer-binding protein alpha [K09055]
* MLXIP (127545430): MLX-interacting protein [K09113]
* MLXIPL (127558677): carbohydrate-responsive element-binding protein isoform X1 [K09113]
* MLX (127560114): max-like protein X [K09113]
* CXCL8 (127540720): interleukin 8 [K10030]
* NDUFB11 (127554214): NADH dehydrogenase (ubiquinone) 1 beta subcomplex subunit 11 [K11351]
* NDUFA12 (127564342): NADH dehydrogenase (ubiquinone) 1 alpha subcomplex subunit 12 [K11352]
* NDUFA13 (127545002): NADH dehydrogenase (ubiquinone) 1 alpha subcomplex subunit 13 [K11353]
* PKLR (127559819): pyruvate kinase PKLR isoform X1 [K12406; EC 2.7.1.40]
* TGFB1 (127556228): transforming growth factor beta-1 [K13375]
* IRS1 (127553038): insulin receptor substrate 1 [K16172]
* BCL2L11 (127548399): bcl-2-like protein 11 isoform X1 [K16341]
